Pathway: Glyoxylate and dicarboxylate metabolism - Dermatobacter hominis
KEGG pathway dhi00630
Organism: Dermatobacter hominis (Prokaryotes > Bacteria > Actinomycetota > Dermatobacter)
Derived from the reference map by orthology, which does not show that the pathway is active here.
Class: Metabolism > Carbohydrate metabolism

[Ethylmalonyl pathway (module M00373, partly present)]
1) Acetyl-CoA => Acetoacetyl-CoA. 2 Acetyl-CoA <=> CoA + Acetoacetyl-CoA (R00238, EC 2.3.1.16, 2.3.1.9). Catalysed by acetyl-CoA C-acetyltransferase: LH044_02045, LH044_03610, LH044_05455, LH044_09470, LH044_09880, LH044_11725, LH044_12605, LH044_15900, LH044_15965, LH044_16730, LH044_18195, LH044_18260, LH044_18670.
2) Acetoacetyl-CoA => (R)-3-Hydroxybutanoyl-CoA. Reaction R01977. No gene is listed for this step.
3) (R)-3-Hydroxybutanoyl-CoA => Crotonoyl-CoA. Reaction R03027. No gene is listed for this step.
4) Crotonoyl-CoA => (2S)-Ethylmalonyl-CoA. Reaction R09291. No gene is listed for this step.
5) (2S)-Ethylmalonyl-CoA <=> (2R)-Ethylmalonyl-CoA (R09979, EC 5.1.99.1). Catalysed by methylmalonyl-CoA/ethylmalonyl-CoA epimerase: mce (LH044_12585).
6) (2R)-Ethylmalonyl-CoA <=> (2S)-Methylsuccinyl-CoA (R09292, EC 5.4.99.63). Catalysed by ethylmalonyl-CoA mutase: LH044_12360.
7) (2S)-Methylsuccinyl-CoA => 2-Methylfumaryl-CoA. (2S)-Methylsuccinyl-CoA + Electron-transferring flavoprotein <=> 2-Methylfumaryl-CoA + Reduced electron-transferring flavoprotein (R09293, EC 1.3.8.12). Catalysed by (2S)-methylsuccinyl-CoA dehydrogenase: LH044_19190.
8) 2-Methylfumaryl-CoA => L-erythro-3-Methylmalyl-CoA. Reaction R05076. No gene is listed for this step.
9) L-erythro-3-Methylmalyl-CoA => Propanoyl-CoA + Glyoxylate. Propanoyl-CoA + Glyoxylate <=> L-erythro-3-Methylmalyl-CoA (R00934, EC 4.1.3.24). Catalysed by malyl-CoA/(S)-citramalyl-CoA lyase: LH044_19160.
10) Glyoxylate <=> L-Malyl-CoA. L-Malyl-CoA <=> Acetyl-CoA + Glyoxylate (R00473, EC 4.1.3.24). Catalysed by malyl-CoA/(S)-citramalyl-CoA lyase: LH044_19160.
11) L-Malyl-CoA => (S)-Malate. Reaction R10612. No gene is listed for this step.
12) From the product of step 9: Propanoyl-CoA => (S)-Methylmalonyl-CoA. ATP + Propanoyl-CoA + HCO3- <=> ADP + Orthophosphate + (S)-Methylmalonyl-CoA (R01859, EC 6.4.1.3). Catalysed by acetyl-CoA/propionyl-CoA/long-chain acyl-CoA carboxylase, biotin carboxylase, biotin carboxyl carrier protein: LH044_19930.
13) (S)-Methylmalonyl-CoA => (R)-Methylmalonyl-CoA. (R)-Methylmalonyl-CoA <=> (S)-Methylmalonyl-CoA (R02765, EC 5.1.99.1). Catalysed by methylmalonyl-CoA/ethylmalonyl-CoA epimerase: mce.
14) (R)-Methylmalonyl-CoA <=> Succinyl-CoA (R00833, EC 5.4.99.2). Catalysed by methylmalonyl-CoA mutase: scpA (LH044_13110), LH044_13115; methylmalonyl-CoA mutase, C-terminal domain: LH044_02060.

[Glyoxylate cycle (module M00012, partly present)]
1) Acetyl-CoA + Oxaloacetate <=> Citrate. Citrate + CoA <=> Acetyl-CoA + H2O + Oxaloacetate (R00351, EC 2.3.3.1). Catalysed by citrate synthase: LH044_04335, LH044_18420, LH044_18425.
2) Citrate <=> cis-Aconitate. Citrate <=> cis-Aconitate + H2O (R01325, EC 4.2.1.3). Catalysed by aconitate hydratase: LH044_04310, LH044_12465.
3) cis-Aconitate <=> Isocitrate. Isocitrate <=> cis-Aconitate + H2O (R01900, EC 4.2.1.3). Catalysed by aconitate hydratase: LH044_04310, LH044_12465.
4) Isocitrate => Glyoxylate. Reaction R00479. No gene is listed for this step.
5) Acetyl-CoA + Glyoxylate => (S)-Malate. Reaction R00473 (LH044_19160), as in step 10 of module M00373. Then: L-Malyl-CoA + H2O <=> (S)-Malate + CoA (R10612). No gene is listed for this reaction.
6) (S)-Malate <=> Oxaloacetate. (S)-Malate + NAD+ <=> Oxaloacetate + NADH + H+ (R00342, EC 1.1.1.37). Catalysed by malate dehydrogenase: LH044_10375.

[Further reactions]
- 2-Phosphoglycolate => Glycolate. 2-Phosphoglycolate + H2O <=> Glycolate + Orthophosphate (R01334, EC 3.1.3.18). Catalysed by phosphoglycolate phosphatase: LH044_02275, LH044_12005.
- Glycolate + Oxygen <=> Glyoxylate + Hydrogen peroxide (R00475, EC 1.1.3.15). Catalysed by glycolate dehydrogenase FAD-linked subunit: LH044_02980.
- Hydrogen peroxide => Oxygen. 2 Hydrogen peroxide <=> Oxygen + 2 H2O (R00009, EC 1.11.1.6). Catalysed by catalase: LH044_08085.
- Glycine => L-Serine. 5,10-Methylenetetrahydrofolate + Glycine + H2O <=> Tetrahydrofolate + L-Serine (R00945, EC 2.1.2.1). Catalysed by glycine hydroxymethyltransferase: LH044_06685.
- Glycine => Ammonia. Glycine + Tetrahydrofolate + NAD+ <=> 5,10-Methylenetetrahydrofolate + Ammonia + CO2 + NADH + H+ (R01221, EC 1.4.1.27). Catalysed by glycine cleavage system P protein (glycine dehydrogenase): gcvP (LH044_02125); dihydrolipoyl dehydrogenase: lpdA (LH044_19690); glycine cleavage system T protein (aminomethyltransferase): gcvT (LH044_02120); glycine cleavage system H protein: gcvH (LH044_02095).
- 2-Oxoglutarate + Glyoxylate => 2-Hydroxy-3-oxoadipate. 2-Hydroxy-3-oxoadipate + CO2 <=> 2-Oxoglutarate + Glyoxylate (R00474, EC 2.2.1.5). Catalysed by multifunctional 2-oxoglutarate metabolism enzyme: LH044_05150.
- Glycolate => Glyoxylate. Glycolate + Acceptor <=> Glyoxylate + Reduced acceptor (R00476, EC 1.1.99.14). Catalysed by glycolate dehydrogenase FAD-linked subunit: LH044_02980.
- L-Glutamate => L-Glutamine. ATP + L-Glutamate + Ammonia <=> ADP + Orthophosphate + L-Glutamine (R00253, EC 6.3.1.2). Catalysed by glutamine synthetase: LH044_02950, LH044_13820, LH044_13825.
- D-Glycerate => 2-Phospho-D-glycerate. D-Glycerate + ATP <=> 2-Phospho-D-glycerate + ADP (R08572, EC 2.7.1.165). Catalysed by glycerate 2-kinase: LH044_14690.
- Acetate => Acetyl-CoA. ATP + Acetate + CoA <=> AMP + Diphosphate + Acetyl-CoA (R00235, EC 6.2.1.1). Catalysed by acetyl-CoA synthetase: acs (LH044_11185).
- N-Formylderivatives => Formate. 10-Formyltetrahydrofolate + H2O <=> Formate + Tetrahydrofolate (R00944, EC 3.5.1.10). Catalysed by formyltetrahydrofolate deformylase: purU (LH044_20275).

[Compounds on the reference map, across all species]
Oxygen; CO2; Ammonia; Pyruvate; Acetyl-CoA; L-Glutamate; 2-Oxoglutarate; Hydrogen peroxide; Acetate; Oxaloacetate; Glycine; Succinate; Glyoxylate; Formate; L-Glutamine; L-Serine; Succinyl-CoA; Propanoyl-CoA; Glycerone phosphate; Butanoyl-CoA; (S)-Malate; Citrate; Glycolate; Hydroxypyruvate; 3-Phospho-D-glycerate; Oxalate; D-Glycerate; Glycolaldehyde; Isocitrate; Oxalyl-CoA; Acetoacetyl-CoA; cis-Aconitate; meso-Tartaric acid; 2-Phospho-D-glycerate; (S)-Methylmalonyl-CoA; Formyl-CoA; Crotonoyl-CoA; Pentanoyl-CoA; (R,R)-Tartaric acid; Dihydroxyfumarate; 2-Phosphoglycolate; 4-Hydroxy-2-oxoglutarate; 2-Hydroxy-3-oxopropanoate; D-Ribulose 1,5-bisphosphate; (R)-Methylmalonyl-CoA; Ethylene glycol; Mesaconate; 3-Ethylmalate; 3-Oxalomalate; 3-Propylmalate; Formyl phosphate; 2-Hydroxy-3-oxoadipate; 2-Hydroxy-3-oxosuccinate; trans-2,3-Epoxysuccinate; (R)-3-Hydroxybutanoyl-CoA; L-threo-3-Methylaspartate; L-Malyl-CoA; L-erythro-3-Methylmalyl-CoA; 2-Methylfumaryl-CoA; N-Formylderivatives; (2S)-Ethylmalonyl-CoA; (2S)-Methylsuccinyl-CoA; (2R)-Ethylmalonyl-CoA; D-Ribulose 1-phosphate

[Modules complete in this genome]
- Glycine cleavage system (M00621)

[Related pathways]
- Glycolysis / Gluconeogenesis; Citrate cycle (TCA cycle); Pentose phosphate pathway; Ascorbate and aldarate metabolism; Fatty acid degradation; Purine metabolism; Alanine, aspartate and glutamate metabolism; Glycine, serine and threonine metabolism; Pyruvate metabolism; Carbon fixation by Calvin cycle; Vitamin B6 metabolism; Nitrogen metabolism
